Acetyl-CoA biosynthesis in Aestuariivirga litoralis

Class: Metabolic intermediate biosynthesis. Proteins placed by automatic annotation (unreviewed entries).

Sub-pathway: acetyl-CoA from acetate
Step 1 of 2: acetate kinase (EC 2.7.2.1). Genes: ackA (DK847_04230, A0A2W2CBU1)
  acetate + ATP = acetyl phosphate + ADP [RHEA:11352]
